# Inositol phosphate metabolism - Sediminibacterium planctonicum
KEGG pathway sedt00562
Organism: Sediminibacterium planctonicum (Prokaryotes > Bacteria > Bacteroidota > Sediminibacterium)
Genes are placed on KEGG's reference pathway by orthology. The organism may not use every step.
Class: Metabolism > Carbohydrate metabolism

Reactions
* 1D-myo-Inositol 3-phosphate => myo-Inositol. 1D-myo-Inositol 3-phosphate + H2O <=> myo-Inositol + Orthophosphate (R01187, EC 3.1.3.25). Catalysed by myo-inositol-1(or 4)-monophosphatase: hisN (TEGAF0_20680).
* Inositol 1-phosphate => myo-Inositol. Inositol 1-phosphate + H2O <=> myo-Inositol + Orthophosphate (R01185, EC 3.1.3.25). Catalysed by myo-inositol-1(or 4)-monophosphatase: hisN.
* Glycerone phosphate => D-Glyceraldehyde 3-phosphate. D-Glyceraldehyde 3-phosphate <=> Glycerone phosphate (R01015, EC 5.3.1.1). Catalysed by triosephosphate isomerase (TIM): tpiA (TEGAF0_04700).
* myo-Inositol 4-phosphate => myo-Inositol. myo-Inositol 4-phosphate + H2O <=> myo-Inositol + Orthophosphate (R01186, EC 3.1.3.25). Catalysed by myo-inositol-1(or 4)-monophosphatase: hisN.
* D-Glucose 6-phosphate <=> 1D-myo-Inositol 3-phosphate (R07324, EC 5.5.1.4). Catalysed by myo-inositol-1-phosphate synthase: TEGAF0_04390.

Other genes on the map
* TEGAF0_04430: CDP-diacylglycerol--inositol 3-phosphatidyltransferase K27681
